Organism: Raoultella planticola ATCC 33531
Category: Metabolite Pathway / Metabolic
Propagated by homology from SMP0000926

## Compounds and other labels in the diagram
Adenosine diphosphate; Adenosine monophosphate; Adenosine triphosphate; D-Ribose 5-phosphate; Hydrogen Ion; Magnesium; Phosphate; Phosphoribosyl pyrophosphate; Ribose 1,5-bisphosphate; Ribose 1-phosphate

## Description
The biosynthesis of phosphoribosyl pyrophosphate begins as a product of the pentose phosphate and D-ribose 5-phosphate interaction. When catalyzed with a phosphopentomutase, the product is a ribose 1-phosphate. Ribose 1-phosphate can interact spontaneously with ATP resulting in a release of hydrogen ion, ADP and a ribose 1,5-biphosphate. Ribose 1,5-biphosphate is then phosphorylated through a ribose 1,5-bisphosphokinase resulting in the release of ADP and phosphoribosyl pyrophosphate. Phosphoribosyl pyrophosphate will then participate in the purine nucleotides de novo biosynthesis pathway. Alternatively pentose phosphate and D-ribose 5-phosphate's interaction can be phosphorylated through an ATP driven ribose-phosphate diphosphokinase resulting in a release of a hydrogen ion, an AMP and a phosphoribosyl pyrophosphate which will again participate in the purine nucleotides de novo biosynthesis pathway.

Pathway: PRPP Biosynthesis (SMP0452640, PW470038)